# Biotin metabolism - Nocardiopsis akebiae
KEGG pathway nake00780
Organism: Nocardiopsis akebiae (Prokaryotes > Bacteria > Actinomycetota > Nocardiopsis)
Derived from the reference map by orthology, which does not show that the pathway is active here.
Class: Metabolism > Metabolism of cofactors and vitamins

Biotin biosynthesis, pimeloyl-ACP/CoA => biotin (module M00123, complete in this genome)
Step 1: Pimeloyl-[acyl-carrier protein] => 8-Amino-7-oxononanoate. Pimeloyl-[acyl-carrier protein] + L-Alanine <=> 8-Amino-7-oxononanoate + Acyl-carrier protein + CO2 (R10124, EC 2.3.1.47). Catalysed by 8-amino-7-oxononanoate synthase: KGD83_22655.
Step 2: New starting compound: Pimeloyl-CoA => 8-Amino-7-oxononanoate. Pimeloyl-CoA + L-Alanine <=> 8-Amino-7-oxononanoate + CoA + CO2 (R03210, EC 2.3.1.47). Catalysed by 8-amino-7-oxononanoate synthase: KGD83_22655.
Step 3: 8-Amino-7-oxononanoate => 7,8-Diaminononanoate. S-Adenosyl-L-methionine + 8-Amino-7-oxononanoate <=> S-Adenosyl-4-methylthio-2-oxobutanoate + 7,8-Diaminononanoate (R03231, EC 2.6.1.62). Catalysed by adenosylmethionine---8-amino-7-oxononanoate aminotransferase: KGD83_22650.
Step 4: 7,8-Diaminononanoate => Dethiobiotin. ATP + 7,8-Diaminononanoate + CO2 <=> ADP + Orthophosphate + Dethiobiotin (R03182, EC 6.3.3.3). Catalysed by dethiobiotin synthetase: bioD (KGD83_22645).
Step 5: Dethiobiotin => Biotin. Dethiobiotin + Sulfur donor + 2 S-Adenosyl-L-methionine + 2 e- + 2 H+ <=> Biotin + 2 L-Methionine + 2 5'-Deoxyadenosine (R01078, EC 2.8.1.6). Catalysed by biotin synthase: bioB (KGD83_14985).

Further reactions
- Malonyl-[acp] methyl ester => 3-Ketoglutaryl-[acp] methyl ester. Malonyl-[acp] methyl ester + Malonyl-[acyl-carrier protein] <=> 3-Ketoglutaryl-[acp] methyl ester + CO2 + Acyl-carrier protein (R10115, EC 2.3.1.179). Catalysed by 3-oxoacyl-[acyl-carrier-protein] synthase II: KGD83_21650, fabF (KGD83_10840), KGD83_15180.
- 3-Ketoglutaryl-[acp] methyl ester => 3-Hydroxyglutaryl-[acp] methyl ester. 3-Ketoglutaryl-[acp] methyl ester + NADPH + H+ <=> 3-Hydroxyglutaryl-[acp] methyl ester + NADP+ (R10116, EC 1.1.1.100). Catalysed by 3-oxoacyl-[acyl-carrier protein] reductase: KGD83_16390, KGD83_22880, fabG (KGD83_23170), KGD83_01850, KGD83_02130, KGD83_11670, KGD83_14465, KGD83_15605, fabG (KGD83_15975), KGD83_12520.
- Glutaryl-[acp] methyl ester => 3-Ketopimeloyl-[acp] methyl ester. Glutaryl-[acp] methyl ester + Malonyl-[acyl-carrier protein] <=> 3-Ketopimeloyl-[acp] methyl ester + CO2 + Acyl-carrier protein (R10119, EC 2.3.1.179). Catalysed by 3-oxoacyl-[acyl-carrier-protein] synthase II: KGD83_21650, fabF, KGD83_15180.
- 3-Ketopimeloyl-[acp] methyl ester => 3-Hydroxypimeloyl-[acp] methyl ester. 3-Ketopimeloyl-[acp] methyl ester + NADPH + H+ <=> 3-Hydroxypimeloyl-[acp] methyl ester + NADP+ (R10120, EC 1.1.1.100). Catalysed by 3-oxoacyl-[acyl-carrier protein] reductase: KGD83_16390, KGD83_22880, fabG, KGD83_01850, KGD83_02130, KGD83_11670, KGD83_14465, KGD83_15605, KGD83_12520.
- 8-Amino-7-(carboxyamino)nonanoate => Dethiobiotin. 8-Amino-7-(carboxyamino)nonanoate + ATP <=> Dethiobiotin + ADP + Orthophosphate (R12934, EC 6.3.3.3). Catalysed by dethiobiotin synthetase: bioD.
- Biotin => Biotinyl-5'-AMP. ATP + Biotin <=> Diphosphate + Biotinyl-5'-AMP (R01074, EC 6.3.4.15). Catalysed by BirA family transcriptional regulator, biotin operon repressor / biotin---[acetyl-CoA-carboxylase] ligase: KGD83_05540.
- Biotinyl-5'-AMP => Holo-[carboxylase]. Biotinyl-5'-AMP + Apo-[carboxylase] <=> AMP + Holo-[carboxylase] (R05145, EC 6.3.4.15). Catalysed by BirA family transcriptional regulator, biotin operon repressor / biotin---[acetyl-CoA-carboxylase] ligase: KGD83_05540.
- Biotin sulfoxide => Biotin. Biotin sulfoxide + NADPH + H+ <=> Biotin + NADP+ + H2O (R10127, EC 1.-.-.-). Catalysed by biotin/methionine sulfoxide reductase: KGD83_25765.

Modules complete in this genome
- Biotin biosynthesis, pimeloyl-ACP/CoA => biotin (M00123)
